protein S-nitrosylation and denitrosylation in Laminaria digitata
Subsystem of phaeogem Laminaria digitata MALE, a genome-scale metabolic model of Laminaria digitata. It holds 3 reactions and 17 genes.

- a [protein] 3-nitrosothio-L-alanine + glutathione <-> a [protein]-L-cysteine + S-nitrosoglutathione in the cytosol. RXN-17887, no gene assigned.
- S-nitrosoglutathione + NADH + H+ -> S-(hydroxysulfenamide)glutathione + NAD+ in the cytosol. RXN-17884, encoded by (L_digitata_M_contig76825_1_1 and L_digitata_M_contig106677_1_1 and L_digitata_M_contig103899_1_1 and L_digitata_M_contig105630_1_1 and L_digitata_M_contig119074_1_1 and L_digitata_M_contig116178_1_1 and L_digitata_M_contig70856_1_1) or (L_digitata_M_contig54676_1_1) or (L_digitata_M_contig25608_1_1) or (L_digitata_M_contig124833_1_1 and L_digitata_M_contig124617_1_1) or (L_digitata_M_contig63978_1_1) or (L_digitata_M_contig116178_1_1) or (L_digitata_M_contig45697_1_1 and L_digitata_M_contig124833_1_1 and L_digitata_M_contig124617_1_1 and L_digitata_M_contig71083_1_1 and L_digitata_M_contig111227_3_1 and L_digitata_M_contig25255_2_1 and L_digitata_M_contig54676_1_1 and L_digitata_M_contig25608_1_1 and L_digitata_M_contig115440_1_1) or (L_digitata_M_contig45697_1_1 and L_digitata_M_contig124833_1_1 and L_digitata_M_contig124617_1_1 and L_digitata_M_contig71083_1_1 and L_digitata_M_contig111227_3_1 and L_digitata_M_contig25255_2_1 and L_digitata_M_contig25608_1_1 and L_digitata_M_contig115440_1_1) or (L_digitata_M_contig45697_1_1 and L_digitata_M_contig124833_1_1 and L_digitata_M_contig124617_1_1 and L_digitata_M_contig71083_1_1 and L_digitata_M_contig111227_3_1 and L_digitata_M_contig63978_1_1 and L_digitata_M_contig25255_2_1 and L_digitata_M_contig54676_1_1 and L_digitata_M_contig25608_1_1 and L_digitata_M_contig115440_1_1) or (L_digitata_M_contig45697_1_1 and L_digitata_M_contig71083_1_1 and L_digitata_M_contig111227_3_1 and L_digitata_M_contig25255_2_1 and L_digitata_M_contig25608_1_1 and L_digitata_M_contig115440_1_1).
- S-(hydroxysulfenamide)glutathione + glutathione -> glutathione disulfide + hydroxylamine in the cytosol. RXN-17886, no gene assigned.

Genes: L_digitata_M_contig76825_1_1, L_digitata_M_contig106677_1_1, L_digitata_M_contig103899_1_1, L_digitata_M_contig105630_1_1, L_digitata_M_contig119074_1_1, L_digitata_M_contig116178_1_1, L_digitata_M_contig70856_1_1, L_digitata_M_contig54676_1_1, L_digitata_M_contig25608_1_1, L_digitata_M_contig124833_1_1, L_digitata_M_contig124617_1_1, L_digitata_M_contig63978_1_1, L_digitata_M_contig45697_1_1, L_digitata_M_contig71083_1_1, L_digitata_M_contig111227_3_1, L_digitata_M_contig25255_2_1, L_digitata_M_contig115440_1_1